Organism: Flintibacter hominis. Proteins placed by automatic annotation (unreviewed entries).

Member: glycine hydroxymethyltransferase (EC 2.1.2.1). Genes: glyA (H8S11_02920, A0A8J6J8U6)
  (6R)-5,10-methylene-5,6,7,8-tetrahydrofolate + glycine + H2O = (6S)-5,6,7,8-tetrahydrofolate + L-serine [RHEA:15481]
Member: methylenetetrahydrofolate reductase (NADH) (EC 1.5.1.54); methylenetetrahydrofolate reductase [NAD(P)H] (EC 1.5.1.20). Genes: metF (H8S11_03715, A0A8J6MCK6)
  (6S)-5-methyl-5,6,7,8-tetrahydrofolate + NAD(+) = (6R)-5,10-methylene-5,6,7,8-tetrahydrofolate + NADH + H(+) [RHEA:19821]
Member: formate--tetrahydrofolate ligase (EC 6.3.4.3). Genes: fhs (H8S11_02220, A0A8J6M2E8)
  (6S)-5,6,7,8-tetrahydrofolate + formate + ATP = (6R)-10-formyltetrahydrofolate + ADP + phosphate [RHEA:20221]
Member: methenyltetrahydrofolate cyclohydrolase (EC 3.5.4.9); methylenetetrahydrofolate dehydrogenase (NADP(+)) (EC 1.5.1.5). Genes: folD (H8S11_11625, A0A8J6M8Y5)
  (6R)-5,10-methenyltetrahydrofolate + H2O = (6R)-10-formyltetrahydrofolate + H(+) [RHEA:23700]
  (6R)-5,10-methylene-5,6,7,8-tetrahydrofolate + NADP(+) = (6R)-5,10-methenyltetrahydrofolate + NADPH [RHEA:22812]

Pathway: tetrahydrofolate interconversion (one-carbon metabolism) in Flintibacter hominis.
